# Cell wall organisation > pectin > rhamnogalacturonan I > modification and degradation > beta-galactosidase (BGAL)

Organism: Vanilla planifolia
Source: MapMan bin assignment (PLAZA 5.0)

Genes assigned to this bin (9):
- HPP92_004934
- HPP92_008563
- HPP92_023998
- HPP92_007633
- HPP92_006882
- HPP92_012668
- HPP92_005240
- HPP92_024860
- HPP92_023986

Identifier: 21.3.2.2.3
Parent bin: Cell wall organisation > pectin > rhamnogalacturonan I > modification and degradation
